# Pantothenate and CoA biosynthesis - Mycobacteroides sp. PCS013
KEGG pathway myy00770
Organism: Mycobacteroides sp. PCS013
The steps and any description are KEGG's general ones. This genome's genes are matched to them by orthology.
Only part of this genome's gene assignments is listed here.
Class: Metabolism > Metabolism of cofactors and vitamins

Reactions
* Pantetheine 4'-phosphate <=> Dephospho-CoA. ATP + Pantetheine 4'-phosphate <=> Diphosphate + Dephospho-CoA (R03035, EC 2.7.7.3). Catalysed by pantetheine-phosphate adenylyltransferase: coaD (RHO23_11840).
* L-Aspartate => beta-Alanine. L-Aspartate <=> beta-Alanine + CO2 (R00489, EC 4.1.1.11). Catalysed by aspartate 1-decarboxylase: panD (RHO23_23530).
* Pantothenate => D-4'-Phosphopantothenate. ATP + Pantothenate <=> ADP + D-4'-Phosphopantothenate (R03018, EC 2.7.1.33). Catalysed by type I pantothenate kinase: coaA (RHO23_02005).
* Pyruvate => (S)-2-Acetolactate. (S)-2-Acetolactate + CO2 <=> 2 Pyruvate (R00226, EC 2.2.1.6). Catalysed by acetolactate synthase I/III small subunit: ilvN (RHO23_12135).
* Pantetheine => Pantetheine 4'-phosphate. ATP + Pantetheine <=> ADP + Pantetheine 4'-phosphate (R02971, EC 2.7.1.33). Catalysed by type I pantothenate kinase: coaA.
* N-((R)-Pantothenoyl)-L-cysteine => (R)-4'-Phosphopantothenoyl-L-cysteine. ATP + N-((R)-Pantothenoyl)-L-cysteine <=> ADP + (R)-4'-Phosphopantothenoyl-L-cysteine (R04391, EC 2.7.1.33). Catalysed by type I pantothenate kinase: coaA.
